# O-Antigen nucleotide sugar biosynthesis - Peptostreptococcus porci GAI11004
KEGG pathway ppoc00541
Organism: Peptostreptococcus porci GAI11004
Derived from the reference map by orthology, which does not show that the pathway is active here.
Only part of this genome's gene assignments is listed here.
Class: Metabolism > Glycan biosynthesis and metabolism

Reactions
  N-Acetyl-alpha-D-glucosamine 1-phosphate => UDP-N-acetyl-alpha-D-glucosamine. UTP + N-Acetyl-alpha-D-glucosamine 1-phosphate <=> Diphosphate + UDP-N-acetyl-alpha-D-glucosamine (R00416, EC 2.7.7.23). Catalysed by bifunctional UDP-N-acetylglucosamine pyrophosphorylase / glucosamine-1-phosphate N-acetyltransferase: glmU (GAI11004_01790).
